Arginine and proline metabolism in Acidaminococcus massiliensis Marseille P2828
Subsystem of AGORA2 Acidaminococcus massiliensis Marseille P2828, a genome-scale metabolic model of Acidaminococcus massiliensis Marseille P2828, version 2.01. It holds 12 reactions and 12 genes.

- N-acetyl-L-glutamate(2-) + ATP → N-acetyl-L-gamma-glutamyl phosphate(3-) + ADP in the cytosol. acetylglutamate kinase (EC 2.7.2.8), encoded by argB [BQ2657_RS12540].
- N(2)-acetyl-L-ornithine + 2-Oxoglutarate ⇌ 2-acetamido-5-oxopentanoate + L-glutamate in the cytosol. acetylornithine transaminase (EC 2.6.1.11), encoded by BQ2657_RS12535.
- ATP + L-glutamate → ADP + L-Glutamate 5-phosphate in the cytosol. glutamate 5-kinase (EC 2.7.2.11), encoded by proB [BQ2657_RS04275].
- L-Glutamate 5-phosphate + proton + Nicotinamide adenine dinucleotide phosphate - reduced ⇌ L-Glutamate 5-semialdehyde + Nicotinamide adenine dinucleotide phosphate + hydrogenphosphate in the cytosol. Glutamate-5-semialdehyde dehydrogenase, reversible (EC 1.2.1.41), encoded by BQ2657_RS04280.
- S-Adenosyl-L-methionine + proton → S-Adenosylmethioninamine + Carbon dioxide in the cytosol. Adenosylmethionine Decarboxylase (EC 4.1.1.50), encoded by speD [BQ2657_RS06805].
- L-arginine + proton → agmatinium(2+) + Carbon dioxide in the cytosol. arginine decarboxylase (EC 4.1.1.19), encoded by BQ2657_RS01865 or BQ2657_RS11905.
- agmatinium(2+) + Water → Putrescine + Urea in the cytosol. agmatinase (EC 3.5.3.11), encoded by speB [BQ2657_RS01855].
- L-Aspartate 4-semialdehyde + Nicotinamide adenine dinucleotide phosphate - reduced + Putrescine ⇌ Carboxyspermidine + Water + Nicotinamide adenine dinucleotide phosphate in the cytosol. carboxyspermidine:NADP+ oxidoreductase (EC 1.5.1.43), encoded by BQ2657_RS01850.
- Carboxyspermidine + 2 proton → Carbon dioxide + Spermidine in the cytosol. carboxyspermidine decarboxylase (EC 4.1.1, 4.1.1.96), encoded by BQ2657_RS01845.
- 5-Methylthioadenosine + hydrogenphosphate → 5-Methylthio-5-deoxy-D-ribose 1-phosphate + Adenine in the cytosol. 5-Methylthioadenosine Phosphorylase (EC 2.4.2.28), encoded by mtnP [BQ2657_RS08145].
- Nicotinamide adenine dinucleotide phosphate + L-proline ⇌ 1-Pyrroline-5-carboxylate + 2 proton + Nicotinamide adenine dinucleotide phosphate - reduced in the cytosol. L-ProlineNADP+ 5-oxidoreductase (EC 1.5.1.2), encoded by proC [BQ2657_RS09595].
- Nicotinamide adenine dinucleotide + L-proline → 1-Pyrroline-5-carboxylate + 2 proton + Nicotinamide adenine dinucleotide - reduced in the cytosol. L-ProlineNAD+ 5-Oxidoreductase (EC 1.5.1.2, 1.5.99.8), encoded by proC [BQ2657_RS09595].

Genes: argB, BQ2657_RS12535, speD, speB, BQ2657_RS01865, BQ2657_RS11905, BQ2657_RS01845, BQ2657_RS01850, BQ2657_RS04280, proB, mtnP, proC